A KEGG organism pathway
Organism: Mycolicibacterium pallens (Prokaryotes > Bacteria > Actinomycetota > Mycolicibacterium)
Projected from a reference pathway through KEGG orthologs, so not all of it need apply to this organism.

Reaction sequence 1
1) L-Methionine => S-Adenosyl-L-methionine. Orthophosphate + Diphosphate + S-Adenosyl-L-methionine <=> ATP + L-Methionine + H2O (R00177, EC 2.5.1.6). Catalysed by S-adenosylmethionine synthetase: metK (K0O64_13015).
2) S-Adenosyl-L-methionine => S-Adenosyl-L-homocysteine. S-Adenosyl-L-methionine + DNA cytosine <=> S-Adenosyl-L-homocysteine + 5-Methylcytosine in DNA (R04858, EC 2.1.1.37). Catalysed by DNA (cytosine-5)-methyltransferase 1: dcm (K0O64_04235).
3) S-Adenosyl-L-homocysteine => L-Homocysteine. S-Adenosyl-L-homocysteine + H2O <=> Adenosine + L-Homocysteine (R00192, EC 3.13.2.1). Catalysed by adenosylhomocysteinase: ahcY (K0O64_07495).
4) L-Serine + L-Homocysteine => L-Cystathionine. L-Serine + L-Homocysteine <=> L-Cystathionine + H2O (R01290, EC 4.2.1.22). Catalysed by cystathionine beta-synthase: K0O64_05830.

Reaction sequence 2
1) L-Serine <=> O-Acetyl-L-serine. L-Serine + Acetyl-CoA <=> O-Acetyl-L-serine + CoA (R00586, EC 2.3.1.30). Catalysed by serine O-acetyltransferase: cysE (K0O64_27990).
2) O-Acetyl-L-serine + Hydrogen sulfide => L-Cysteine. O-Acetyl-L-serine + Hydrogen sulfide <=> L-Cysteine + Acetate (R00897, EC 2.5.1.47). Catalysed by cysteine synthase: cysK (K0O64_27985).

Reaction sequence 3 (genes listed for only part of it)
1) L-Aspartate => 4-Phospho-L-aspartate. ATP + L-Aspartate <=> ADP + 4-Phospho-L-aspartate (R00480, EC 2.7.2.4). Catalysed by aspartate kinase: K0O64_26905.
2) 4-Phospho-L-aspartate => L-Aspartate 4-semialdehyde. L-Aspartate 4-semialdehyde + Orthophosphate + NADP+ <=> 4-Phospho-L-aspartate + NADPH + H+ (R02291, EC 1.2.1.11). Catalysed by aspartate-semialdehyde dehydrogenase: K0O64_26900.
3) L-Aspartate 4-semialdehyde <=> L-Homoserine. L-Homoserine + NAD+ <=> L-Aspartate 4-semialdehyde + NADH + H+ (R01773, EC 1.1.1.3). Catalysed by homoserine dehydrogenase: K0O64_22055. Alternatively: L-Homoserine + NADP+ <=> L-Aspartate 4-semialdehyde + NADPH + H+ (R01775, EC 1.1.1.3). Catalysed by homoserine dehydrogenase: K0O64_22055.
4) L-Homoserine <=> O-Succinyl-L-homoserine. Succinyl-CoA + L-Homoserine <=> CoA + O-Succinyl-L-homoserine (R01777, EC 2.3.1.46). Catalysed by homoserine O-acetyltransferase/O-succinyltransferase: K0O64_06890.
5) O-Succinyl-L-homoserine => L-Cystathionine. O-Succinyl-L-homoserine + L-Cysteine <=> L-Cystathionine + Succinate (R03260, EC 2.5.1.48). Catalysed by cystathionine gamma-synthase: K0O64_05845.
6) From the product of step 3: L-Homoserine => O-Phospho-L-homoserine. ATP + L-Homoserine <=> ADP + O-Phospho-L-homoserine (R01771, EC 2.7.1.39). Catalysed by homoserine kinase: thrB (K0O64_22045).
7) O-Phospho-L-homoserine => L-Cystathionine. Reaction R13363. No gene is listed for this step.
8) L-Cystathionine => L-Homocysteine. Reaction R01286. No gene is listed for this step.
9) L-Homocysteine => L-Methionine. 5-Methyltetrahydrofolate + L-Homocysteine <=> Tetrahydrofolate + L-Methionine (R00946, EC 2.1.1.13). Catalysed by 5-methyltetrahydrofolate--homocysteine methyltransferase: metH (K0O64_17730).

Further reactions
* 5'-Methylthioadenosine => 5-Methylthio-D-ribose. 5'-Methylthioadenosine + H2O <=> Adenine + 5-Methylthio-D-ribose (R01401, EC 3.2.2.9). Catalysed by adenosylhomocysteine nucleosidase: K0O64_28745.
* 5'-Methylthioadenosine => S-Methyl-5-thio-D-ribose 1-phosphate. 5'-Methylthioadenosine + Orthophosphate <=> Adenine + S-Methyl-5-thio-D-ribose 1-phosphate (R01402, EC 2.4.2.28). Catalysed by 5'-methylthioadenosine phosphorylase: K0O64_03875; purine-nucleoside/S-methyl-5'-thioadenosine phosphorylase / adenosine deaminase: pgeF (K0O64_17975).
* S-Adenosyl-L-homocysteine => S-Ribosyl-L-homocysteine. S-Adenosyl-L-homocysteine + H2O <=> S-Ribosyl-L-homocysteine + Adenine (R00194, EC 3.2.2.9). Catalysed by adenosylhomocysteine nucleosidase: K0O64_28745.
* L-Cystathionine <=> L-Cysteine. L-Cystathionine + H2O <=> L-Cysteine + Ammonia + 2-Oxobutanoate (R01001, EC 4.4.1.1). Catalysed by cystathionine gamma-lyase: K0O64_10130.
* Methanethiol => L-Methionine. O-Acetyl-L-homoserine + Methanethiol <=> L-Methionine + Acetate (R00651, EC 2.5.1.49). Catalysed by O-acetylhomoserine (thiol)-lyase: K0O64_06895.
* L-Homoserine => O-Acetyl-L-homoserine. Acetyl-CoA + L-Homoserine <=> CoA + O-Acetyl-L-homoserine (R01776, EC 2.3.1.31). Catalysed by homoserine O-acetyltransferase/O-succinyltransferase: K0O64_06890.
* O-Acetyl-L-homoserine => L-Homocysteine. O-Acetyl-L-homoserine + Hydrogen sulfide <=> L-Homocysteine + Acetate (R01287, EC 2.5.1.49). Catalysed by O-acetylhomoserine (thiol)-lyase: K0O64_06895.
* O-Acetyl-L-homoserine => L-Homocysteine. O-Acetyl-L-homoserine + Thiosulfate + Thioredoxin + H+ <=> L-Homocysteine + Sulfite + Thioredoxin disulfide + Acetate (R02026). Catalysed by cystathionine gamma-synthase: K0O64_05845; O-acetylhomoserine (thiol)-lyase: K0O64_06895.
* O-Acetyl-L-homoserine => L-Cystathionine. O-Acetyl-L-homoserine + L-Cysteine <=> L-Cystathionine + Acetate (R03217, EC 2.5.1.48). Catalysed by cystathionine gamma-synthase: K0O64_05845.
* O-Succinyl-L-homoserine => 2-Oxobutanoate. O-Succinyl-L-homoserine + H2O <=> 2-Oxobutanoate + Succinate + Ammonia (R00999, EC 2.5.1.48). Catalysed by cystathionine gamma-synthase: K0O64_05845.
* 2-Oxobutanoate <=> (S)-2-Aminobutanoate. (S)-2-Aminobutanoate + 2-Oxoglutarate <=> 2-Oxobutanoate + L-Glutamate (R10991, EC 2.6.1.42). Catalysed by branched-chain amino acid aminotransferase: K0O64_18260.
* (S)-2-Aminobutanoate => gamma-L-Glutamyl-L-2-aminobutyrate. ATP + L-Glutamate + (S)-2-Aminobutanoate <=> ADP + Orthophosphate + gamma-L-Glutamyl-L-2-aminobutyrate (R10993, EC 6.3.2.2). Catalysed by glutamate---cysteine ligase: egtA (K0O64_26865).
* O-Succinyl-L-homoserine => L-Homocysteine. O-Succinyl-L-homoserine + Hydrogen sulfide <=> L-Homocysteine + Succinate (R01288, EC 2.5.1.48, 2.5.1.-). Catalysed by cystathionine gamma-synthase: K0O64_05845; O-succinylhomoserine sulfhydrylase: K0O64_02785.
* L-Cysteine <=> Pyruvate. L-Cysteine + H2O <=> Hydrogen sulfide + Pyruvate + Ammonia (R00782, EC 4.4.1.1, 4.4.1.28). Catalysed by cystathionine gamma-lyase: K0O64_10130; L-cysteine desulfidase: K0O64_26615.
* Mercaptopyruvate => 3-Mercaptolactate. 3-Mercaptolactate + NAD+ <=> Mercaptopyruvate + NADH + H+ (R03104, EC 1.1.1.27). Catalysed by L-lactate dehydrogenase: K0O64_01150.
* Mercaptopyruvate => Pyruvate. Mercaptopyruvate + Thioredoxin <=> Hydrogen sulfide + Pyruvate + Thioredoxin disulfide (R03105, EC 2.8.1.2). Catalysed by thiosulfate/3-mercaptopyruvate sulfurtransferase: K0O64_07335, K0O64_14770, K0O64_25075.
* L-Cystine => Thiocysteine. L-Cystine + H2O <=> Pyruvate + Ammonia + Thiocysteine (R02408, EC 4.4.1.1). Catalysed by cystathionine gamma-lyase: K0O64_10130.
* O-Phospho-L-serine <=> 3-Phosphonooxypyruvate. O-Phospho-L-serine + 2-Oxoglutarate <=> 3-Phosphonooxypyruvate + L-Glutamate (R04173, EC 2.6.1.52). Catalysed by phosphoserine aminotransferase: serC (K0O64_24325).
* 3-Phosphonooxypyruvate <=> 3-Phospho-D-glycerate. 3-Phospho-D-glycerate + NAD+ <=> 3-Phosphonooxypyruvate + NADH + H+ (R01513, EC 1.1.1.95). Catalysed by D-3-phosphoglycerate dehydrogenase / 2-oxoglutarate reductase: serA (K0O64_10050).
* O-Phospho-L-serine => L-Cysteine. O-Phospho-L-serine + Hydrogen sulfide <=> L-Cysteine + Orthophosphate (R07274, EC 2.5.1.47). Catalysed by cysteine synthase: cysK.
* O-Phospho-L-serine => S-Sulfo-L-cysteine. O-Phospho-L-serine + Thiosulfate <=> S-Sulfo-L-cysteine + Orthophosphate (R12092, EC 2.8.5.1). Catalysed by S-sulfo-L-cysteine synthase (3-phospho-L-serine-dependent): K0O64_20125.

Name of this pathway: Cysteine and methionine metabolism - Mycolicibacterium pallens
KEGG pathway mpae00270
Class: Metabolism > Amino acid metabolism

Modules complete in this genome
* Cysteine biosynthesis, serine => cysteine (M00021)
* Methionine degradation (M00035)
* Cysteine biosynthesis, homocysteine + serine => cysteine (M00338)
